# Butanoate metabolism - Spirillospora sp. NBC_01491
KEGG pathway spiq00650
Organism: Spirillospora sp. NBC_01491 (Prokaryotes > Bacteria > Actinomycetota > Spirillospora)
The steps and any description are KEGG's general ones. This genome's genes are matched to them by orthology.
Class: Metabolism > Carbohydrate metabolism

GABA (gamma-Aminobutyrate) shunt (module M00027, complete in this genome):
Step 1: L-Glutamate => 4-Aminobutanoate. L-Glutamate <=> 4-Aminobutanoate + CO2 (R00261, EC 4.1.1.15). Catalysed by glutamate decarboxylase: OHA34_25695.
Step 2: 4-Aminobutanoate <=> Succinate semialdehyde. 4-Aminobutanoate + 2-Oxoglutarate <=> Succinate semialdehyde + L-Glutamate (R01648, EC 2.6.1.19). Catalysed by 4-aminobutyrate aminotransferase: OHA34_09920, OHA34_33405; 4-aminobutyrate aminotransferase / (S)-3-amino-2-methylpropionate transaminase / 5-aminovalerate transaminase: OHA34_06940.
Step 3: Succinate semialdehyde => Succinate. Succinate semialdehyde + NAD+ + H2O <=> Succinate + NADH + H+ (R00713, EC 1.2.1.16). Catalysed by succinate-semialdehyde dehydrogenase / glutarate-semialdehyde dehydrogenase: OHA34_05005, OHA34_19345. Alternatively: Succinate semialdehyde + NADP+ + H2O <=> Succinate + NADPH + H+ (R00714, EC 1.2.1.16, 1.2.1.79). Catalysed by succinate-semialdehyde dehydrogenase / glutarate-semialdehyde dehydrogenase: OHA34_05005, OHA34_19345.

Further reactions:
Acetyl-CoA <=> Acetoacetyl-CoA. 2 Acetyl-CoA <=> CoA + Acetoacetyl-CoA (R00238, EC 2.3.1.9). Catalysed by acetyl-CoA C-acetyltransferase: OHA34_16610, OHA34_18020, OHA34_22430, OHA34_29710.
(S)-3-Hydroxy-3-methylglutaryl-CoA => Acetoacetate + Acetyl-CoA. (S)-3-Hydroxy-3-methylglutaryl-CoA <=> Acetyl-CoA + Acetoacetate (R01360, EC 4.1.3.4). Catalysed by hydroxymethylglutaryl-CoA lyase: OHA34_09285, OHA34_15355.
Acetoacetate <=> Acetoacetyl-CoA. Succinyl-CoA + Acetoacetate <=> Succinate + Acetoacetyl-CoA (R00410, EC 2.8.3.5). Catalysed by 3-oxoacid CoA-transferase subunit A: OHA34_05310; 3-oxoacid CoA-transferase subunit B: OHA34_05305.
Acetoacetate => Acetoacetyl-CoA. ATP + Acetoacetate + CoA <=> AMP + Diphosphate + Acetoacetyl-CoA (R01357, EC 6.2.1.16). Catalysed by acetoacetyl-CoA synthetase: OHA34_18225.
Succinate <=> Fumarate. Quinone + Succinate <=> Hydroquinone + Fumarate (R02164, EC 1.3.5.1). Catalysed by succinate dehydrogenase flavoprotein subunit: OHA34_30240, OHA34_30280; succinate dehydrogenase iron-sulfur subunit: OHA34_30245, OHA34_30275; succinate dehydrogenase cytochrome b subunit: OHA34_30285.
Pyruvate => (S)-2-Acetolactate. (S)-2-Acetolactate + CO2 <=> 2 Pyruvate (R00226, EC 2.2.1.6). Catalysed by acetolactate synthase I/II/III large subunit: OHA34_10645, OHA34_13590, OHA34_32525; acetolactate synthase I/III small subunit: ilvN (OHA34_32530).
(R)-Acetoin <=> (R,R)-Butane-2,3-diol. (R,R)-Butane-2,3-diol + NAD+ <=> (R)-Acetoin + NADH + H+ (R02946, EC 1.1.1.4). Catalysed by (R,R)-butanediol dehydrogenase / meso-butanediol dehydrogenase / diacetyl reductase: OHA34_26275.
Diacetyl => (R)-Acetoin. (R)-Acetoin + NAD+ <=> Diacetyl + NADH + H+ (R02855, EC 1.1.1.303). Catalysed by (R,R)-butanediol dehydrogenase / meso-butanediol dehydrogenase / diacetyl reductase: OHA34_26275.
Pyruvate => Acetyl-CoA. 2 Reduced ferredoxin + Acetyl-CoA + CO2 + 2 H+ <=> 2 Oxidized ferredoxin + Pyruvate + CoA (R01196, EC 1.2.7.11). Catalysed by 2-oxoglutarate/2-oxoacid ferredoxin oxidoreductase subunit alpha: OHA34_20145; 2-oxoglutarate/2-oxoacid ferredoxin oxidoreductase subunit beta: OHA34_20150.
Butanal => Butanoyl-CoA. Butanal + CoA + NAD+ <=> Butanoyl-CoA + NADH + H+ (R01172, EC 1.2.1.10). Catalysed by acetaldehyde dehydrogenase: OHA34_27545.
Crotonoyl-CoA <=> (S)-3-Hydroxybutanoyl-CoA. (S)-3-Hydroxybutanoyl-CoA <=> Crotonoyl-CoA + H2O (R03026, EC 4.2.1.150, 4.2.1.17). Catalysed by enoyl-CoA hydratase: OHA34_09760, OHA34_31045, OHA34_32400; short-chain-enoyl-CoA hydratase: OHA34_04995.
(S)-3-Hydroxybutanoyl-CoA <=> Acetoacetyl-CoA. (S)-3-Hydroxybutanoyl-CoA + NADP+ <=> Acetoacetyl-CoA + NADPH + H+ (R01976, EC 1.1.1.157). Catalysed by 3-hydroxybutyryl-CoA dehydrogenase: OHA34_16645.
(R)-3-Hydroxybutanoyl-CoA <=> Poly-beta-hydroxybutyrate. n (R)-3-Hydroxybutanoyl-CoA <=> Poly-beta-hydroxybutyrate + n CoA (R04254, EC 2.3.1.304). Catalysed by poly[(R)-3-hydroxyalkanoate] polymerase subunit PhaC: OHA34_12040.
Maleic acid <=> Fumarate (R01087, EC 5.2.1.1). Catalysed by maleate isomerase: OHA34_09905.
meso-2,3-Butanediol <=> (S)-Acetoin. meso-2,3-Butanediol + NAD+ <=> (S)-Acetoin + NADH + H+ (R10504, EC 1.1.1.-). Catalysed by (R,R)-butanediol dehydrogenase / meso-butanediol dehydrogenase / diacetyl reductase: OHA34_26275.

Compounds on the reference map, across all species:
Pyruvate; Acetyl-CoA; L-Glutamate; 2-Oxoglutarate; Succinate; Succinyl-CoA; Fumarate; Methanol; Butanoyl-CoA; Acetoacetate; Acetone; Succinate semialdehyde; Butanoic acid; Acetoacetyl-CoA; 4-Aminobutanoate; (S)-3-Hydroxy-3-methylglutaryl-CoA; (R)-Malate; Diacetyl; (R)-Acetoin; Crotonoyl-CoA; 4-Hydroxybutanoic acid; (R)-3-Hydroxybutanoate; (S)-3-Hydroxybutanoyl-CoA; Maleic acid; Butanal; (S)-Acetoin; Propan-2-ol; Vinylacetyl-CoA; Glutaconyl-1-CoA; Butanoylphosphate; 2-Hydroxyglutarate; (R,R)-Butane-2,3-diol; (S,S)-Butane-2,3-diol; 2-Hydroxyglutaryl-CoA; (R)-3-Hydroxybutanoyl-CoA; (R)-3-((R)-3-Hydroxybutanoyloxy)butanoate; (S)-2-Acetolactate; 1-Butanol; Poly-beta-hydroxybutyrate; 3-Butynoate; 3-Butyn-1-al; 3-Butyn-1-ol; 4-Hydroxybutyryl-CoA; Methyl acetate; meso-2,3-Butanediol; Propane; Butane

Modules complete in this genome:
GABA (gamma-Aminobutyrate) shunt (M00027)

Related pathways:
Glycolysis / Gluconeogenesis; Citrate cycle (TCA cycle); Alanine, aspartate and glutamate metabolism; Arginine and proline metabolism; Pyruvate metabolism; Vitamin B6 metabolism; Biosynthesis of type II polyketide backbone
